Purine metabolism - Pseudodesulfovibrio portus
KEGG pathway ppor00230
Organism: Pseudodesulfovibrio portus (Prokaryotes > Bacteria > Thermodesulfobacteriota > Pseudodesulfovibrio)
Projected from a reference pathway through KEGG orthologs, so not all of it need apply to this organism.
Class: Metabolism > Nucleotide metabolism

[Guanine ribonucleotide biosynthesis, IMP => GDP,GTP (module M00050, complete in this genome)]
(1) IMP => Xanthosine 5'-phosphate. IMP + NAD+ + H2O <=> Xanthosine 5'-phosphate + NADH + H+ (R01130, EC 1.1.1.205). Catalysed by IMP dehydrogenase: guaB (JCM14722_27500).
(2) Xanthosine 5'-phosphate => GMP. ATP + Xanthosine 5'-phosphate + Ammonia <=> AMP + Diphosphate + GMP (R01230, EC 6.3.5.2). Catalysed by GMP synthase (glutamine-hydrolysing): guaA_1 (JCM14722_21350), guaA_2 (JCM14722_27510). Alternatively: ATP + Xanthosine 5'-phosphate + L-Glutamine + H2O <=> AMP + Diphosphate + GMP + L-Glutamate (R01231, EC 6.3.5.2). Catalysed by GMP synthase (glutamine-hydrolysing): guaA_1, guaA_2.
(3) GMP <=> GDP. ATP + GMP <=> ADP + GDP (R00332, EC 2.7.4.8). Catalysed by guanylate kinase: gmk (JCM14722_27860).
(4) GDP <=> GTP. ATP + GDP <=> ADP + GTP (R00330, EC 2.7.4.6). Catalysed by nucleoside-diphosphate kinase: ndk (JCM14722_02670).

[Adenine ribonucleotide biosynthesis, IMP => ADP,ATP (module M00049, complete in this genome)]
(1) IMP => N6-(1,2-Dicarboxyethyl)-AMP. GTP + IMP + L-Aspartate <=> GDP + Orthophosphate + N6-(1,2-Dicarboxyethyl)-AMP (R01135, EC 6.3.4.4). Catalysed by adenylosuccinate synthase: purA (JCM14722_08080).
(2) N6-(1,2-Dicarboxyethyl)-AMP => AMP. N6-(1,2-Dicarboxyethyl)-AMP <=> Fumarate + AMP (R01083, EC 4.3.2.2). Catalysed by adenylosuccinate lyase: purB (JCM14722_24600).
(3) AMP <=> ADP. ATP + AMP <=> 2 ADP (R00127, EC 2.7.4.3). Catalysed by adenylate kinase: adk (JCM14722_02430).
(4) ADP <=> ATP. ATP + NDP <=> ADP + Nucleoside triphosphate (R00331, EC 2.7.4.6). Catalysed by nucleoside-diphosphate kinase: ndk.

[De novo purine biosynthesis, PRPP + glutamine => IMP (module M00048, partly present)]
(1) 5-Phospho-alpha-D-ribose 1-diphosphate + L-Glutamine => 5-Phosphoribosylamine. 5-Phosphoribosylamine + Diphosphate + L-Glutamate <=> L-Glutamine + 5-Phospho-alpha-D-ribose 1-diphosphate + H2O (R01072, EC 2.4.2.14). Catalysed by amidophosphoribosyltransferase: purF (JCM14722_07050).
(2) 5-Phosphoribosylamine => 5'-Phosphoribosylglycinamide. ATP + 5-Phosphoribosylamine + Glycine <=> ADP + Orthophosphate + 5'-Phosphoribosylglycinamide (R04144, EC 6.3.4.13). Catalysed by phosphoribosylamine---glycine ligase: purD (JCM14722_18380).
(3) 5'-Phosphoribosylglycinamide => 5'-Phosphoribosyl-N-formylglycinamide. 10-Formyltetrahydrofolate + 5'-Phosphoribosylglycinamide <=> Tetrahydrofolate + 5'-Phosphoribosyl-N-formylglycinamide (R04325, EC 2.1.2.2). Catalysed by phosphoribosylglycinamide formyltransferase 1: purN (JCM14722_14370).
(4) 5'-Phosphoribosyl-N-formylglycinamide => 2-(Formamido)-N1-(5'-phosphoribosyl)acetamidine. ATP + 5'-Phosphoribosyl-N-formylglycinamide + L-Glutamine + H2O <=> ADP + Orthophosphate + 2-(Formamido)-N1-(5'-phosphoribosyl)acetamidine + L-Glutamate (R04463, EC 6.3.5.3). Catalysed by phosphoribosylformylglycinamidine synthase subunit PurQ / glutaminase: purQ (JCM14722_03060); phosphoribosylformylglycinamidine synthase subunit PurSL: purL (JCM14722_13680).
(5) 2-(Formamido)-N1-(5'-phosphoribosyl)acetamidine => Aminoimidazole ribotide. ATP + 2-(Formamido)-N1-(5'-phosphoribosyl)acetamidine <=> ADP + Orthophosphate + Aminoimidazole ribotide (R04208, EC 6.3.3.1). Catalysed by phosphoribosylformylglycinamidine cyclo-ligase: purM (JCM14722_12080).
(6) Aminoimidazole ribotide => 5-Carboxyamino-1-(5-phospho-D-ribosyl)imidazole. Reaction R07404. No gene is listed for this step.
(7) 5-Carboxyamino-1-(5-phospho-D-ribosyl)imidazole <=> 1-(5-Phospho-D-ribosyl)-5-amino-4-imidazolecarboxylate (R07405, EC 5.4.99.18). Catalysed by 5-(carboxyamino)imidazole ribonucleotide mutase: purE (JCM14722_18370).
(8) 1-(5-Phospho-D-ribosyl)-5-amino-4-imidazolecarboxylate <=> 1-(5'-Phosphoribosyl)-5-amino-4-(N-succinocarboxamide)-imidazole. ATP + 1-(5-Phospho-D-ribosyl)-5-amino-4-imidazolecarboxylate + L-Aspartate <=> ADP + Orthophosphate + 1-(5'-Phosphoribosyl)-5-amino-4-(N-succinocarboxamide)-imidazole (R04591, EC 6.3.2.6). Catalysed by phosphoribosylaminoimidazole-succinocarboxamide synthase: purC (JCM14722_06770).
(9) 1-(5'-Phosphoribosyl)-5-amino-4-(N-succinocarboxamide)-imidazole <=> 1-(5'-Phosphoribosyl)-5-amino-4-imidazolecarboxamide. 1-(5'-Phosphoribosyl)-5-amino-4-(N-succinocarboxamide)-imidazole <=> Fumarate + 1-(5'-Phosphoribosyl)-5-amino-4-imidazolecarboxamide (R04559, EC 4.3.2.2). Catalysed by adenylosuccinate lyase: purB.
(10) 1-(5'-Phosphoribosyl)-5-amino-4-imidazolecarboxamide => 1-(5'-Phosphoribosyl)-5-formamido-4-imidazolecarboxamide. 10-Formyltetrahydrofolate + 1-(5'-Phosphoribosyl)-5-amino-4-imidazolecarboxamide <=> Tetrahydrofolate + 1-(5'-Phosphoribosyl)-5-formamido-4-imidazolecarboxamide (R04560, EC 2.1.2.3). Catalysed by phosphoribosylaminoimidazolecarboxamide formyltransferase / IMP cyclohydrolase: JCM14722_08110.
(11) 1-(5'-Phosphoribosyl)-5-formamido-4-imidazolecarboxamide <=> IMP. IMP + H2O <=> 1-(5'-Phosphoribosyl)-5-formamido-4-imidazolecarboxamide (R01127, EC 3.5.4.10). Catalysed by phosphoribosylaminoimidazolecarboxamide formyltransferase / IMP cyclohydrolase: JCM14722_08110.

[Deoxyribonucleotide biosynthesis, ADP/GDP/CDP/UDP => dATP/dGTP/dCTP/dUTP (module M00053, partly present)]
(1) ADP => dADP. dADP + Thioredoxin disulfide + H2O <=> Thioredoxin + ADP (R02017, EC 1.17.4.1). Catalysed by ribonucleoside-diphosphate reductase alpha chain: JCM14722_21310.
(2) dADP <=> dATP. ATP + dADP <=> ADP + dATP (R01137, EC 2.7.4.6). Catalysed by nucleoside-diphosphate kinase: ndk.
(3) New starting compound: GDP => dGDP. dGDP + Thioredoxin disulfide + H2O <=> GDP + Thioredoxin (R02019, EC 1.17.4.1). Catalysed by ribonucleoside-diphosphate reductase alpha chain: JCM14722_21310.
(4) dGDP <=> dGTP. ATP + dGDP <=> ADP + dGTP (R01857, EC 2.7.4.6). Catalysed by nucleoside-diphosphate kinase: ndk.
(5) New starting compound: CDP => dCDP. dCDP + Thioredoxin disulfide + H2O <=> Thioredoxin + CDP (R02024, EC 1.17.4.1). Catalysed by ribonucleoside-diphosphate reductase alpha chain: JCM14722_21310.
(6) dCDP => dCTP. ATP + dCDP <=> ADP + dCTP (R02326, EC 2.7.4.6). Catalysed by nucleoside-diphosphate kinase: ndk.
(7) New starting compound: UDP => dUDP. dUDP + Thioredoxin disulfide + H2O <=> Thioredoxin + UDP (R02018, EC 1.17.4.1). Catalysed by ribonucleoside-diphosphate reductase alpha chain: JCM14722_21310.
(8) dUDP => dUTP. ATP + dUDP <=> ADP + dUTP (R02331, EC 2.7.4.6). Catalysed by nucleoside-diphosphate kinase: ndk.

[Adenine ribonucleotide degradation, AMP => Urate (module M00958, partly present)]
(1) AMP => IMP. Reaction R00181. No gene is listed for this step.
(2) IMP => Inosine. IMP + H2O <=> Inosine + Orthophosphate (R01126, EC 3.1.3.5). Catalysed by 5'/3'-nucleotidase: surE (JCM14722_00980).
(3) From the substrate of step 1: AMP => Adenosine. AMP + H2O <=> Adenosine + Orthophosphate (R00183, EC 3.1.3.5). Catalysed by 5'/3'-nucleotidase: surE.
(4) Adenosine => Inosine. Adenosine + H2O <=> Inosine + Ammonia (R01560, EC 3.5.4.4). Catalysed by purine-nucleoside/S-methyl-5'-thioadenosine phosphorylase / adenosine deaminase: JCM14722_20590.
(5) Inosine <=> Hypoxanthine. Inosine + Orthophosphate <=> Hypoxanthine + alpha-D-Ribose 1-phosphate (R01863, EC 2.4.2.1). Catalysed by purine-nucleoside phosphorylase: deoD (JCM14722_31050); purine-nucleoside/S-methyl-5'-thioadenosine phosphorylase / adenosine deaminase: JCM14722_20590; purine/pyrimidine-nucleoside phosphorylase: JCM14722_24120.
(6) Hypoxanthine => Xanthine. Reaction R01768 or R01769. No gene is listed for this step.
(7) Xanthine => Urate. Reaction R02103 or R02107. No gene is listed for this step.

[Guanine ribonucleotide degradation, GMP => Urate (module M00959, partly present)]
(1) GMP => Guanosine. GMP + H2O <=> Guanosine + Orthophosphate (R01227, EC 3.1.3.5). Catalysed by 5'/3'-nucleotidase: surE.
(2) Guanosine <=> Guanine. Guanosine + Orthophosphate <=> Guanine + alpha-D-Ribose 1-phosphate (R02147, EC 2.4.2.1). Catalysed by purine-nucleoside phosphorylase: deoD; purine-nucleoside/S-methyl-5'-thioadenosine phosphorylase / adenosine deaminase: JCM14722_20590; purine/pyrimidine-nucleoside phosphorylase: JCM14722_24120.
(3) Guanine => Xanthine. Reaction R01676. No gene is listed for this step.
(4) Xanthine => Urate. Reaction R02103 or R02107. No gene is listed for this step.

[Further reactions]
* D-Ribose 5-phosphate => 5-Phospho-alpha-D-ribose 1-diphosphate. ATP + D-Ribose 5-phosphate <=> AMP + 5-Phospho-alpha-D-ribose 1-diphosphate (R01049, EC 2.7.6.1). Catalysed by ribose-phosphate pyrophosphokinase: prsA (JCM14722_26110).
* 1-(5'-Phosphoribosyl)-5-amino-4-imidazolecarboxamide <=> 5-Amino-4-imidazolecarboxyamide. 1-(5'-Phosphoribosyl)-5-amino-4-imidazolecarboxamide + Diphosphate <=> 5-Amino-4-imidazolecarboxyamide + 5-Phospho-alpha-D-ribose 1-diphosphate (R04378, EC 2.4.2.7). Catalysed by adenine phosphoribosyltransferase: apt (JCM14722_02770).
* Hypoxanthine => IMP. IMP + Diphosphate <=> Hypoxanthine + 5-Phospho-alpha-D-ribose 1-diphosphate (R01132, EC 2.4.2.8). Catalysed by hypoxanthine phosphoribosyltransferase: hpt (JCM14722_19620).
* Adenine <=> Deoxyadenosine. Deoxyadenosine + Orthophosphate <=> Adenine + 2-Deoxy-D-ribose 1-phosphate (R02557, EC 2.4.2.1). Catalysed by purine-nucleoside phosphorylase: deoD.
* dAMP <=> dADP. ATP + dAMP <=> ADP + dADP (R01547, EC 2.7.4.3). Catalysed by adenylate kinase: adk.
* dAMP <=> Deoxyadenosine. dAMP + H2O <=> Deoxyadenosine + Orthophosphate (R02088, EC 3.1.3.5). Catalysed by 5'/3'-nucleotidase: surE.
* Deoxyinosine <=> Hypoxanthine. Deoxyinosine + Orthophosphate <=> Hypoxanthine + 2-Deoxy-D-ribose 1-phosphate (R02748, EC 2.4.2.1). Catalysed by purine-nucleoside phosphorylase: deoD.
* AMP <=> Adenine. AMP + Diphosphate <=> Adenine + 5-Phospho-alpha-D-ribose 1-diphosphate (R00190, EC 2.4.2.7). Catalysed by adenine phosphoribosyltransferase: apt.
* Adenosine <=> AMP. ATP + Adenosine <=> ADP + AMP (R00185, EC 2.7.1.20). Catalysed by adenosine kinase: JCM14722_03670.
* Adenosine <=> Adenine. Adenosine + Orthophosphate <=> Adenine + alpha-D-Ribose 1-phosphate (R01561, EC 2.4.2.1). Catalysed by purine-nucleoside phosphorylase: deoD; purine-nucleoside/S-methyl-5'-thioadenosine phosphorylase / adenosine deaminase: JCM14722_20590; purine/pyrimidine-nucleoside phosphorylase: JCM14722_24120.
* Xanthine => Xanthosine 5'-phosphate. Xanthosine 5'-phosphate + Diphosphate <=> Xanthine + 5-Phospho-alpha-D-ribose 1-diphosphate (R02142, EC 2.4.2.22, 2.4.2.8). Catalysed by hypoxanthine phosphoribosyltransferase: hpt; xanthine phosphoribosyltransferase: gpt (JCM14722_03460).
* Xanthosine 5'-phosphate => Xanthosine. Xanthosine 5'-phosphate + H2O <=> Xanthosine + Orthophosphate (R02719, EC 3.1.3.5). Catalysed by 5'/3'-nucleotidase: surE.
* Xanthosine <=> Xanthine. Xanthosine + Orthophosphate <=> Xanthine + alpha-D-Ribose 1-phosphate (R02297, EC 2.4.2.1). Catalysed by purine-nucleoside phosphorylase: deoD; purine/pyrimidine-nucleoside phosphorylase: JCM14722_24120.
* ADP => P1,P4-Bis(5'-adenosyl)tetraphosphate. ADP + ATP <=> Orthophosphate + P1,P4-Bis(5'-adenosyl)tetraphosphate (R00126, EC 2.7.7.53). Catalysed by ATP adenylyltransferase: JCM14722_02280.
* ATP => AMP. ATP + H2O <=> AMP + Diphosphate (R00087, EC 3.6.1.9). Catalysed by nucleoside triphosphate diphosphatase: mazG (JCM14722_30870).
* ATP => 3',5'-Cyclic AMP. ATP <=> 3',5'-Cyclic AMP + Diphosphate (R00089, EC 4.6.1.1). Catalysed by adenylate cyclase: JCM14722_09620.
* ATP => dATP. ATP + Formate <=> dATP + CO2 + H2O (R11634, EC 1.1.98.6). Catalysed by ribonucleoside-triphosphate reductase (formate): JCM14722_25770, JCM14722_27070.
* Guanine => GMP. GMP + Diphosphate <=> Guanine + 5-Phospho-alpha-D-ribose 1-diphosphate (R01229, EC 2.4.2.22, 2.4.2.8). Catalysed by hypoxanthine phosphoribosyltransferase: hpt; xanthine phosphoribosyltransferase: gpt.
* dGTP => dGMP. dGTP + H2O <=> dGMP + Diphosphate (R01855, EC 3.6.1.-). Catalysed by XTP/dITP diphosphohydrolase: JCM14722_15510.
* dGMP <=> Deoxyguanosine. dGMP + H2O <=> Deoxyguanosine + Orthophosphate (R01968, EC 3.1.3.5). Catalysed by 5'/3'-nucleotidase: surE.
* dGMP <=> dGDP. ATP + dGMP <=> ADP + dGDP (R02090, EC 2.7.4.8). Catalysed by guanylate kinase: gmk.
* N6-Succino-2-amino-2'-deoxyadenylate => dZMP. N6-Succino-2-amino-2'-deoxyadenylate <=> dZMP + Fumarate (R12851, EC 4.3.2.2). Catalysed by adenylosuccinate lyase: purB.
* dZMP => dZDP. dZMP + ATP <=> dZDP + ADP (R12852, EC 2.7.4.8). Catalysed by guanylate kinase: gmk.
* dZDP => dZTP. dZDP + ATP <=> dZTP + ADP (R12853, EC 2.7.4.6). Catalysed by nucleoside-diphosphate kinase: ndk.
* Deoxyguanosine <=> Guanine. Deoxyguanosine + Orthophosphate <=> Guanine + 2-Deoxy-D-ribose 1-phosphate (R01969, EC 2.4.2.1). Catalysed by purine-nucleoside phosphorylase: deoD.
* dGTP => Deoxyguanosine. dGTP + H2O <=> Deoxyguanosine + Triphosphate (R01856, EC 3.1.5.1). Catalysed by dGTPase: dgt2 (JCM14722_15180).
* GTP => GMP. GTP + H2O <=> GMP + Diphosphate (R00426, EC 3.6.1.9). Catalysed by nucleoside triphosphate diphosphatase: mazG.
* GTP => Guanosine 3'-diphosphate 5'-triphosphate. ATP + GTP <=> AMP + Guanosine 3'-diphosphate 5'-triphosphate (R00429, EC 2.7.6.5). Catalysed by GTP diphosphokinase / guanosine-3',5'-bis(diphosphate) 3'-diphosphatase: relA (JCM14722_31170).
* Guanosine 3',5'-bis(diphosphate) <=> GDP. Guanosine 3',5'-bis(diphosphate) + H2O <=> GDP + Diphosphate (R00336, EC 3.1.7.2). Catalysed by GTP diphosphokinase / guanosine-3',5'-bis(diphosphate) 3'-diphosphatase: relA.
* GTP => 3',5'-Cyclic GMP. GTP <=> 3',5'-Cyclic GMP + Diphosphate (R00434, EC 4.6.1.1). Catalysed by adenylate cyclase: JCM14722_09620.
* GTP => dGTP. GTP + Formate <=> dGTP + CO2 + H2O (R11633, EC 1.1.98.6). Catalysed by ribonucleoside-triphosphate reductase (formate): JCM14722_25770, JCM14722_27070.
* IDP <=> ITP. ATP + IDP <=> ADP + ITP (R00722, EC 2.7.4.6). Catalysed by nucleoside-diphosphate kinase: ndk.
* ITP => IMP. ITP + H2O <=> IMP + Diphosphate (R00720, EC 3.6.1.66). Catalysed by XTP/dITP diphosphohydrolase: JCM14722_15510; nucleoside triphosphate diphosphatase: mazG.
* alpha-D-Ribose 1-phosphate <=> D-Ribose 5-phosphate (R01057, EC 5.4.2.2, 5.4.2.7). Catalysed by phosphopentomutase: deoB (JCM14722_19040); phosphomannomutase / phosphoglucomutase: JCM14722_30230.
* XTP => Xanthosine 5'-phosphate. XTP + H2O <=> Xanthosine 5'-phosphate + Diphosphate (R02720, EC 3.6.1.66). Catalysed by XTP/dITP diphosphohydrolase: JCM14722_15510.
* dIDP <=> dITP. ATP + dIDP <=> ADP + dITP (R03530, EC 2.7.4.6). Catalysed by nucleoside-diphosphate kinase: ndk.
* dITP => 2'-Deoxyinosine 5'-phosphate. dITP + H2O <=> 2'-Deoxyinosine 5'-phosphate + Diphosphate (R03531, EC 3.6.1.66). Catalysed by XTP/dITP diphosphohydrolase: JCM14722_15510.
* 2',3'-Cyclic AMP => 3'-AMP. 2',3'-Cyclic AMP + H2O <=> 3'-AMP (R03537, EC 3.1.4.16). Catalysed by 2',3'-cyclic-nucleotide 2'-phosphodiesterase: JCM14722_21130.
* 3'-AMP => Adenosine. 3'-AMP + H2O <=> Adenosine + Orthophosphate (R01562, EC 3.1.3.6). Catalysed by 5'/3'-nucleotidase: surE.
* 2',3'-Cyclic GMP => Guanosine 3'-phosphate. 2',3'-Cyclic GMP + H2O <=> Guanosine 3'-phosphate (R05135, EC 3.1.4.16). Catalysed by 2',3'-cyclic-nucleotide 2'-phosphodiesterase: JCM14722_21130.
* Guanosine 3'-phosphate => Guanosine. Guanosine 3'-phosphate + H2O <=> Guanosine + Orthophosphate (R02148, EC 3.1.3.6). Catalysed by 5'/3'-nucleotidase: surE.
* Sulfate => Adenylyl sulfate. ATP + Sulfate <=> Diphosphate + Adenylyl sulfate (R00529, EC 2.7.7.4). Catalysed by sulfate adenylyltransferase: sat (JCM14722_15730), sopT (JCM14722_30100).
* Adenylyl sulfate => 3'-Phosphoadenylyl sulfate. ATP + Adenylyl sulfate <=> ADP + 3'-Phosphoadenylyl sulfate (R00509, EC 2.7.1.25). Catalysed by adenylylsulfate kinase: cysC_1 (JCM14722_03650).
* Adenylyl sulfate => P1,P4-Bis(5'-adenosyl)tetraphosphate. Adenylyl sulfate + ATP <=> Sulfate + P1,P4-Bis(5'-adenosyl)tetraphosphate (R01618, EC 2.7.7.53). Catalysed by ATP adenylyltransferase: JCM14722_02280.

[Modules complete in this genome]
* Adenine ribonucleotide biosynthesis, IMP => ADP,ATP (M00049)
* Guanine ribonucleotide biosynthesis, IMP => GDP,GTP (M00050)
* PRPP biosynthesis, ribose-5P => PRPP (M00005)
